Streptomycin biosynthesis in Clostridium ljungdahlii (strain ATCC 55383 / DSM 13528 / PETC)
Subsystem of Path2Models BMID000000141971, a genome-scale metabolic model of Clostridium ljungdahlii (strain ATCC 55383 / DSM 13528 / PETC). It holds 6 reactions and 19 genes.
The model assigns no subsystems; reactions are grouped by the KEGG pathway of their KEGG reaction, so a group may be only a fragment of its pathway. Arrows are two-way because the pipeline did not curate directions.

1. ATP:D-glucose 6-phosphotransferase (MNXR2720_i), EC 2.7.1.1, 2.7.1.2
   H(+) + beta-D-glucose 6-phosphate(2-) + ADP ⇌ ATP + D-glucopyranose  (intracellular)
   Genes: CLJU_c20810

2. dTDP-6-deoxy-L-talose:NADP+ 4-oxidoreductase (MNXR19172_i), EC 1.1.1.133, 1.1.1.134
   H(+) + dTDP-4-dehydro-6-deoxy-L-mannose(2-) + NADPH ⇌ NADP(+) + dTDP-6-deoxy-beta-L-mannose  (intracellular)
   Genes: CLJU_c05340 or CLJU_c05570 or MetaCyc_GHMO_534_MONOMER or MetaCyc_GHMO_557_MONOMER

3. dTDP-4-dehydro-6-deoxy-D-glucose 3,5-epimerase (MNXR20325_i), EC 5.1.3.13
   dTDP-4-dehydro-6-deoxy-L-mannose(2-) ⇌ dTDP-4-dehydro-6-deoxy-alpha-D-glucose  (intracellular)
   Genes: CLJU_c05350 or CLJU_c05580 or CLJU_c37840 or MetaCyc_GHMO_535_MONOMER or MetaCyc_GHMO_558_MONOMER or MetaCyc_GHMO_3783_MONOMER

4. dTDPglucose 4,6-hydro-lyase (MNXR5009_i), EC 4.2.1.46
   H2O + dTDP-4-dehydro-6-deoxy-alpha-D-glucose ⇌ dTDP-alpha-D-glucose  (intracellular)
   Genes: CLJU_c05320 or MetaCyc_GHMO_532_MONOMER or MetaCyc_GHMO_555_MONOMER

5. dTTP:alpha-D-glucose-1-phosphate thymidylyltransferase (MNXR31449_i), EC 2.7.7.24, 2.7.7.33
   H(+) + diphosphate(3-) + dTDP-alpha-D-glucose ⇌ H(+) + dTTP(3-) + alpha-D-glucose 1-phosphate(2-)  (intracellular)
   Genes: CLJU_c05330 or CLJU_c05560 or MetaCyc_GHMO_533_MONOMER or MetaCyc_GHMO_556_MONOMER

6. alpha-D-Glucose 1-phosphate 1,6-phosphomutase (MNXR53829_i), EC 5.4.2.2, 5.4.2.5
   beta-D-glucose 6-phosphate(2-) ⇌ alpha-D-glucose 1-phosphate(2-)  (intracellular)
   Genes: CLJU_c34210

Genes: CLJU_c20810, CLJU_c05340, CLJU_c05570, MetaCyc_GHMO_534_MONOMER, MetaCyc_GHMO_557_MONOMER, CLJU_c05350, CLJU_c05580, CLJU_c37840, MetaCyc_GHMO_535_MONOMER, MetaCyc_GHMO_558_MONOMER, MetaCyc_GHMO_3783_MONOMER, CLJU_c05320, MetaCyc_GHMO_532_MONOMER, MetaCyc_GHMO_555_MONOMER, CLJU_c05330, CLJU_c05560, MetaCyc_GHMO_533_MONOMER, MetaCyc_GHMO_556_MONOMER, CLJU_c34210